# Glyoxylate and dicarboxylate metabolism - Lagenorhynchus albirostris (white-beaked dolphin)
KEGG pathway lalb00630
Organism: Lagenorhynchus albirostris (white-beaked dolphin) (Eukaryotes > Animals > Mammals > Artiodactyla)
Derived from the reference map by orthology, which does not show that the pathway is active here.
Class: Metabolism > Carbohydrate metabolism

## Propanoyl-CoA metabolism, propanoyl-CoA => succinyl-CoA (module M00741, complete in this genome)
1. Propanoyl-CoA => (S)-Methylmalonyl-CoA. ATP + Propanoyl-CoA + HCO3- <=> ADP + Orthophosphate + (S)-Methylmalonyl-CoA (R01859, EC 6.4.1.3). Catalysed by propionyl-CoA carboxylase alpha subunit: PCCA (132508530); propionyl-CoA carboxylase beta subunit: PCCB (132520920).
2. (S)-Methylmalonyl-CoA => (R)-Methylmalonyl-CoA. (R)-Methylmalonyl-CoA <=> (S)-Methylmalonyl-CoA (R02765, EC 5.1.99.1). Catalysed by methylmalonyl-CoA/ethylmalonyl-CoA epimerase: MCEE (132532364).
3. (R)-Methylmalonyl-CoA <=> Succinyl-CoA (R00833, EC 5.4.99.2). Catalysed by methylmalonyl-CoA mutase: MMUT (132527421).

## Photorespiration (module M00532, partly present)
1. D-Ribulose 1,5-bisphosphate => 2-Phosphoglycolate + 3-Phospho-D-glycerate. Reaction R03140. No gene is listed for this step.
2. 2-Phosphoglycolate => Glycolate. 2-Phosphoglycolate + H2O <=> Glycolate + Orthophosphate (R01334, EC 3.1.3.18). Catalysed by phosphoglycolate phosphatase: PGP (132506445).
3. Glycolate + Oxygen <=> Glyoxylate + Hydrogen peroxide (R00475, EC 1.1.3.15). Catalysed by (S)-2-hydroxy-acid oxidase: HAO1 (132505973), HAO2 (132515999).
4. Hydrogen peroxide => Oxygen. 2 Hydrogen peroxide <=> Oxygen + 2 H2O (R00009, EC 1.11.1.6). Catalysed by catalase: CAT (132525864).
5. From the product of step 3: Glyoxylate + L-Glutamate => 2-Oxoglutarate + Glycine. Glycine + 2-Oxoglutarate <=> Glyoxylate + L-Glutamate (R00372, EC 2.6.1.44). Catalysed by alanine-glyoxylate transaminase / (R)-3-amino-2-methylpropionate-pyruvate transaminase: AGXT2 (132518003); alanine-glyoxylate transaminase / serine-glyoxylate transaminase / serine-pyruvate transaminase: AGXT (132521573).
  Alternative to step 5: Glyoxylate => Glycine. L-Alanine + Glyoxylate <=> Pyruvate + Glycine (R00369, EC 2.6.1.44). Catalysed by alanine-glyoxylate transaminase / (R)-3-amino-2-methylpropionate-pyruvate transaminase: AGXT2; alanine-glyoxylate transaminase / serine-glyoxylate transaminase / serine-pyruvate transaminase: AGXT.
6. Glycine => L-Serine. 5,10-Methylenetetrahydrofolate + Glycine + H2O <=> Tetrahydrofolate + L-Serine (R00945, EC 2.1.2.1). Catalysed by glycine hydroxymethyltransferase: SHMT1 (132511763), SHMT2 (132529389).
7. L-Serine + Glyoxylate <=> Hydroxypyruvate + Glycine (R00588, EC 2.6.1.45). Catalysed by alanine-glyoxylate transaminase / serine-glyoxylate transaminase / serine-pyruvate transaminase: AGXT.
8. Hydroxypyruvate => D-Glycerate. D-Glycerate + NAD+ <=> Hydroxypyruvate + NADH + H+ (R01388, EC 1.1.1.81). Catalysed by glyoxylate/hydroxypyruvate reductase: GRHPR (132523519). Alternatively: D-Glycerate + NADP+ <=> Hydroxypyruvate + NADPH + H+ (R01392, EC 1.1.1.79, 1.1.1.81). Catalysed by glyoxylate/hydroxypyruvate reductase: GRHPR.
9. D-Glycerate => 3-Phospho-D-glycerate. Reaction R01514. No gene is listed for this step.
10. From the product of step 7: Glycine => Ammonia. Glycine + Tetrahydrofolate + NAD+ <=> 5,10-Methylenetetrahydrofolate + Ammonia + CO2 + NADH + H+ (R01221, EC 1.4.1.27). Catalysed by glycine cleavage system P protein (glycine dehydrogenase): GLDC (132523635); dihydrolipoyl dehydrogenase: 132514715, DLD (132524830); glycine cleavage system T protein (aminomethyltransferase): AMT (132527013).

## Glyoxylate cycle (module M00012, partly present)
1. Acetyl-CoA + Oxaloacetate <=> Citrate. Citrate + CoA <=> Acetyl-CoA + H2O + Oxaloacetate (R00351, EC 2.3.3.1). Catalysed by citrate synthase: CS (132529418).
2. Citrate <=> cis-Aconitate. Citrate <=> cis-Aconitate + H2O (R01325, EC 4.2.1.3). Catalysed by aconitate hydratase: ACO1 (132523705), ACO2 (132528662).
3. cis-Aconitate <=> Isocitrate. Isocitrate <=> cis-Aconitate + H2O (R01900, EC 4.2.1.3). Catalysed by aconitate hydratase: ACO1, ACO2.
4. Isocitrate => Glyoxylate. Reaction R00479. No gene is listed for this step.
5. Acetyl-CoA + Glyoxylate => (S)-Malate. Reaction R00472 or R00473 then R10612. No gene is listed for this step.
6. (S)-Malate <=> Oxaloacetate. (S)-Malate + NAD+ <=> Oxaloacetate + NADH + H+ (R00342, EC 1.1.1.37). Catalysed by malate dehydrogenase: MDH1 (132531497); malate dehydrogenase: MDH2 (132506046).

## Further reactions
  Acetyl-CoA => Acetoacetyl-CoA. 2 Acetyl-CoA <=> CoA + Acetoacetyl-CoA (R00238, EC 2.3.1.9). Catalysed by acetyl-CoA C-acetyltransferase: ACAT1 (132526281), ACAT2 (132530256).
  (2S)-Ethylmalonyl-CoA <=> (2R)-Ethylmalonyl-CoA (R09979, EC 5.1.99.1). Catalysed by methylmalonyl-CoA/ethylmalonyl-CoA epimerase: MCEE.
  Glycolate <=> Glyoxylate. Glycolate + NADP+ <=> Glyoxylate + NADPH + H+ (R00465, EC 1.1.1.79). Catalysed by glyoxylate/hydroxypyruvate reductase: GRHPR.
  L-Glutamate => L-Glutamine. ATP + L-Glutamate + Ammonia <=> ADP + Orthophosphate + L-Glutamine (R00253, EC 6.3.1.2). Catalysed by glutamine synthetase: GLUL (132510232).
  Hydroxypyruvate <=> 2-Hydroxy-3-oxopropanoate (R01394, EC 5.3.1.22). Catalysed by hydroxypyruvate isomerase: HYI (132514860).
  D-Glycerate => 2-Phospho-D-glycerate. D-Glycerate + ATP <=> 2-Phospho-D-glycerate + ADP (R08572, EC 2.7.1.165). Catalysed by glycerate 2-kinase: GLYCTK (132527999).
  Acetate => Acetyl-CoA. ATP + Acetate + CoA <=> AMP + Diphosphate + Acetyl-CoA (R00235, EC 6.2.1.1). Catalysed by acetyl-CoA synthetase: ACSS1 (132505166), ACSS2 (132506346).
  4-Hydroxy-2-oxoglutarate <=> Pyruvate + Glyoxylate (R00470, EC 4.1.3.16). Catalysed by 4-hydroxy-2-oxoglutarate aldolase: HOGA1 (132507549).
  N-Formylderivatives => Formate. L-Formylkynurenine + H2O <=> Formate + L-Kynurenine (R01959, EC 3.5.1.9). Catalysed by arylformamidase: AFMID (132511631).

## Modules complete in this genome
  Propanoyl-CoA metabolism, propanoyl-CoA => succinyl-CoA (M00741)
  Glycine cleavage system (M00621)
